Photosynthesis > photophosphorylation > ATP synthase complex > membrane CF0 subcomplex > subunit b_
Brassica oleracea, MapMan bin assignment (PLAZA 5.0)

Identifier: 1.1.9.1.3
Parent bin: Photosynthesis > photophosphorylation > ATP synthase complex > membrane CF0 subcomplex

Genes assigned to this bin (1):
- BolC1t00671H
